Organism: Malus domestica
Source: MapMan bin assignment (PLAZA 5.0)

Genes assigned to this bin (3):
- MD07G1038300
- MD02G1288500
- MD01G1169300

MapMan bin: Chromatin organisation > nucleosome remodeling > other chromatin remodeling activities > SSO1653-like group > chromatin remodeling factor (SHPRH)
Identifier: 12.4.8.2.1
Parent bin: Chromatin organisation > nucleosome remodeling > other chromatin remodeling activities > SSO1653-like group
